Carbohydrate metabolism > nucleotide sugar biosynthesis > UDP-L-arabinose biosynthesis > UDP-D-xylose 4-epimerase
Tripterygium wilfordii, MapMan bin assignment (PLAZA 5.0)

Identifier: 3.13.7.1
Parent bin: Carbohydrate metabolism > nucleotide sugar biosynthesis > UDP-L-arabinose biosynthesis

Genes assigned to this bin (3):
- TWI32G0820
- TWI38G1948
- TWI63G0590
